Molybdopterin biosynthesis in Leptothrix cholodnii SP-6

Genome GCF_000019785.1 (Betaproteobacteria); 12 of 12 orthologous groups present.

- ModA, ABC-type molybdate transport system, periplasmic component (COG0725): LCHO_RS06375 (WP_012346309.1, 229 aa), LCHO_RS06775 (WP_012346386.1, 253 aa)
- ModB, ABC-type molybdate transport system, permease component (COG4149): LCHO_RS06780 (WP_012346387.1, 232 aa)
- ModC, ABC-type molybdate transport system, ATPase component (COG4148): LCHO_RS06785 (WP_012346388.1, 374 aa)
- MoaA, GTP 3',8-cyclase MoaA (COG2896; EC 4.1.99.22): LCHO_RS11475 (WP_012347316.1, 381 aa)
- MoaC, Molybdenum cofactor biosynthesis enzyme MoaC (COG0315; EC 4.6.1.17): LCHO_RS02480 (WP_050757279.1, 174 aa)
- MoaE, Molybdopterin synthase catalytic subunit MoaE (COG0314; EC 2.8.1.12): LCHO_RS10135 (WP_012347047.1, 159 aa)
- MoaD, Molybdopterin synthase sulfur carrier subunit MoaD (COG1977; EC 2.8.1.12): LCHO_RS10140 (WP_012347048.1, 83 aa), LCHO_RS12190 (WP_012347462.1, 89 aa)
- MobA, Molybdopterin-guanine dinucleotide biosynthesis protein A (COG0746; EC 2.7.7.77): LCHO_RS18585 (WP_012348735.1, 199 aa)
- MobB, Molybdopterin-guanine dinucleotide biosynthesis adapter protein (COG1763): LCHO_RS10150 (WP_012347050.1, 181 aa)
- ThiF, Molybdopterin biosynthesis adenylyltransferase (COG0476; EC 2.7.7.80): LCHO_RS10525 (WP_012347127.1, 251 aa)
- MoeA, Molybdopterin Mo-transferase (COG0303; EC 2.10.1.1): LCHO_RS09070 (WP_012346840.1, 430 aa), LCHO_RS10145 (WP_012347049.1, 436 aa)
- MoaB, Molybdopterin adenylyltransferase MoaB/MogA (COG0521; EC 2.7.7.75): LCHO_RS06095 (WP_012346252.1, 206 aa)
